A KEGG organism pathway
Organism: Saccharomyces cerevisiae (budding yeast) (Eukaryotes > Fungi > Ascomycetes > Saccharomycetes)

[Reactions]
- Dolichyl phosphate D-mannose + [Protein]-L-serine => (Man)1 (Ser/Thr)1. Dolichyl phosphate D-mannose + [Protein]-L-serine <=> Dolichyl phosphate + G13027 (R07620, EC 2.4.1.109). Catalysed by dolichyl-phosphate-mannose-protein mannosyltransferase: PMT2 (YAL023C), PMT5 (YDL093W), PMT1 (YDL095W), PMT7 (YDR307W), PMT6 (YGR199W), PMT4 (YJR143C), PMT3 (YOR321W).

[Compounds on the reference map, across all species]
CTP; CDP-ribitol; D-Ribitol 5-phosphate; [Protein]-L-serine; Dolichyl phosphate D-mannose; (GlcNAc)1 (Man)1 (Ser/Thr)1; (Man)1 (Ser/Thr)1; (GlcNAc)2 (Man)1 (Ser/Thr)1; (Gal)1 (GlcA)1 (GlcNAc)1 (Man)1 (Ser/Thr)1; (Gal)2 (GlcA)1 (GlcNAc)2 (Man)1 (Ser/Thr)1; O-Mannose core M1; (Gal)1 (GlcNAc)1 (Man)1 (Neu5Ac)1 (Ser/Thr)1; O-Mannose core M2; (GlcNAc)1 (Man)1 (Ser/Thr)1; (Gal)1 (GlcA)1 (GlcNAc)1 (Man)1 (S)1 (Ser/Thr)1; (Gal)2 (GlcA)1 (GlcNAc)2 (Man)1 (S)1 (Ser/Thr)1; (Gal)2 (GlcNAc)2 (Man)1 (Neu5Ac)2 (Ser/Thr)1; O-mannose core M3; Phospho-core M3; (GalNAc)1 (GlcNAc)1 (Man)1 (Rib-ol)1 (P)2 (Ser/Thr)1; (GalNAc)1 (GlcNAc)1 (Man)1 (Rib-ol)2 (P)3 (Ser/Thr)1; (GalNAc)1 (GlcNAc)1 (Man)1 (Rib-ol)2 (Xyl)1 (P)3 (Ser/Thr)1; (GalNAc)1 (GlcA)1 (GlcNAc)1 (Man)1 (Rib-ol)2 (Xyl)1 (P)3 (Ser/Thr)1; (GalNAc)1 (GlcA)1 (GlcNAc)1 (Man)1 (Rib-ol)2 (Xyl)2 (P)3 (Ser/Thr)1; (GalNAc)1 (GlcA)2 (GlcNAc)1 (Man)1 (Rib-ol)2 (Xyl)2 (P)3 (Ser/Thr)1; (GalNAc)1 (GlcA)2 (GlcNAc)1 (Man)1 (Rib-ol)2 (Xyl)2 (*)1 (P)3 (Ser/Thr)1; (Gal)1 (GlcNAc)1 (LFuc)1 (Man)1 (Ser/Thr)1

The pathway described above: Mannose type O-glycan biosynthesis - Saccharomyces cerevisiae (budding yeast)
KEGG pathway sce00515
Class: Metabolism > Glycan biosynthesis and metabolism

Biosynthesis of mammalian O-mannosyl glycans is initiated by the transfer of mannose from mannose-P-Dol to serine or threonine residue, followed by extensions with N-acetylglucosamine (GlcNAc) and galactose (Gal) to generate core M1, M2 and M3 glycans. Core M1 and M2 glycans can then be further attached by fucose residues, sialic acid terminals and sulfatded glucuroinc acid terminals. Core M3 glycan is involved in the synthesis of alpha-dystroglycan, a heavily glycosylated protein found in muscle and brain tissues. Core M3 glycan contains a tandem repeat of ribitol 5-phosphate (Rbo5P) and -alpha3-GlcA-beta3-Xyl- repeating structures. Defects of genes encoding core glycans and modified core M3 glycans are associated with various congenital diseases, such as muscular dystrophies caused by reduced O-mannosylation of alpha-dystroglycan in skeletal muscles.

[Related pathways]
- N-Glycan biosynthesis

[References]
- Praissman JL and Wells L. Mammalian O-mannosylation pathway: glycan structures, enzymes, and protein substrates. Biochemistry 53:3066-78 (2014) doi:10.1021/bi500153y
- Stalnaker SH et al. Mammalian O-mannosylation: unsolved questions of structure/function. Curr Opin Struct Biol 21:603-9 (2011) doi:10.1016/j.sbi.2011.09.001
- Kanagawa M et al. Identification of a Post-translational Modification with Ribitol-Phosphate and Its Defect in Muscular Dystrophy. Cell Rep 14:2209-23 (2016) doi:10.1016/j.celrep.2016.02.017
- Manya H et al. The Muscular Dystrophy Gene TMEM5 Encodes a Ribitol beta1,4-Xylosyltransferase Required for the Functional Glycosylation of Dystroglycan. J Biol Chem 291:24618-24627 (2016) doi:10.1074/jbc.M116.751917
